Organism: Aegilops tauschii
Source: MapMan bin assignment (PLAZA 5.0)

Transcription factor (2):
AET3Gv20233600, AET4Gv20458000

Regulatory protein (3):
AET2Gv20353600, AET5Gv21130800, AET7Gv20922700

MapMan bin: Nutrient uptake > phosphorus assimilation > phosphate signalling
Identifier: 25.3.1
Parent bin: Nutrient uptake > phosphorus assimilation
Child terms with annotated genes: Nutrient uptake > phosphorus assimilation > phosphate signalling > transcription factor (PHR1) (2); Nutrient uptake > phosphorus assimilation > phosphate signalling > regulatory protein (SPX) (3)
